One subsystem of AGORA2 Micromonospora aurantiaca ATCC 27029, a genome-scale metabolic model of Micromonospora aurantiaca ATCC 27029, version 2.01: 153 reactions and 71 genes (part 1 of 2).
Reactions are grouped by the subsystem they have in other AGORA2 strains.

reaction | equation | compartment | EC | gene rule | PMID
3-oxoacyl-[acyl-carrier-protein] synthase (n-C12:1) | cis-dec-3-enoyl-[acyl-carrier protein] (n-C10:1) + proton + Malonyl-[acyl-carrier protein] => 3-oxo-cis-dodec-5-enoyl-[acyl-carrier protein] + acyl carrier protein + Carbon dioxide | cytoplasm | 2.3.1.41 | - | -
3-oxoacyl-[acyl-carrier-protein] synthase (n-C14:1) | cis-dodec-5-enoyl-[acyl-carrier protein] (n-C12:1) + proton + Malonyl-[acyl-carrier protein] => 3-oxo-cis-myristol-7-eoyl-[acyl-carrier protein] + acyl carrier protein + Carbon dioxide | cytoplasm | 2.3.1.41 | - | -
3-oxoacyl-[acyl-carrier-protein] synthase (n-C16:1) | proton + Malonyl-[acyl-carrier protein] + cis-tetradec-7-enoyl-[acyl-carrier protein] (n-C14:1) => 3-oxo-cis-palm-9-eoyl-[acyl-carrier protein] + acyl carrier protein + Carbon dioxide | cytoplasm | 2.3.1.41 | - | -
3-oxoacyl-[acyl-carrier-protein] synthase (n-C18:1) | proton + cis-hexadec-9-enoyl-[acyl-carrier protein] (n-C16:1) + Malonyl-[acyl-carrier protein] => 3-oxo-cis-vacc-11-enoyl-[acyl-carrier protein] + acyl carrier protein + Carbon dioxide | cytoplasm | 2.3.1.41 | - | -
2-methylpropionyl-ACPmalonyl-[acyl-carrier-protein] C-acyltransferase (decarboxylating) | 2-methylpropionyl-ACP,isobutyryl-ACP + proton + Malonyl-[acyl-carrier protein] => 4-methyl-3-oxo-pentanoyl-ACP + acyl carrier protein + Carbon dioxide | cytoplasm | 2.3.1.41 | (g.2745.peg.2769 or g.2745.peg.2928 or g.2745.peg.3521 or g.2745.peg.3030 or g.2745.peg.4598) and g.2745.peg.4049 | -
4-methyl-3-oxo-pentanoyl-ACPNADP+ oxidoreductase | 4-methyl-3-oxo-pentanoyl-ACP + proton + Nicotinamide adenine dinucleotide phosphate - reduced <=> 4-methyl-3-hydroxy-pentanoyl-ACP + Nicotinamide adenine dinucleotide phosphate | cytoplasm | 1.1.1.100 | g.2745.peg.1261 or g.2745.peg.3086 or g.2745.peg.5264 or g.2745.peg.1841 or g.2745.peg.4273 or g.2745.peg.3953 or g.2745.peg.3676 or g.2745.peg.1087 or g.2745.peg.3246 or g.2745.peg.4394 or g.2745.peg.4524 or g.2745.peg.3122 or g.2745.peg.3015 or g.2745.peg.4403 or g.2745.peg.1119 or g.2745.peg.4721 or g.2745.peg.1394 or g.2745.peg.2217 or g.2745.peg.2942 | -
3-methylbutanoyl-ACPmalonyl-[acyl-carrier-protein] C-acyltransferase (decarboxylating) | 3-methylbutanoyl-ACP,isovaleryl-ACP + proton + Malonyl-[acyl-carrier protein] => 5-methyl-3-oxo-hexanoyl-ACP + acyl carrier protein + Carbon dioxide | cytoplasm | 2.3.1.41 | g.2745.peg.4049 and (g.2745.peg.4598 or g.2745.peg.3521 or g.2745.peg.3030 or g.2745.peg.2928 or g.2745.peg.2769) | -
5-methyl-3-oxo-hexanoyl-ACPNADP+ oxidoreductase | 5-methyl-3-oxo-hexanoyl-ACP + proton + Nicotinamide adenine dinucleotide phosphate - reduced <=> 5-methyl-3-hydroxy-hexanoyl-ACP + Nicotinamide adenine dinucleotide phosphate | cytoplasm | 1.1.1.100 | g.2745.peg.1087 or g.2745.peg.3676 or g.2745.peg.3953 or g.2745.peg.4394 or g.2745.peg.3246 or g.2745.peg.3086 or g.2745.peg.5264 or g.2745.peg.1261 or g.2745.peg.4273 or g.2745.peg.1841 or g.2745.peg.4721 or g.2745.peg.4403 or g.2745.peg.3015 or g.2745.peg.1119 or g.2745.peg.2217 or g.2745.peg.2942 or g.2745.peg.1394 or g.2745.peg.4524 or g.2745.peg.3122 | -
5-methyl-3-hydroxy-hexanoyl-ACP hydro-lyase | 5-methyl-3-hydroxy-hexanoyl-ACP => 5-methyl-trans-hex-2-enoyl-ACP + Water | cytoplasm | 4.2.1.59 | - | -
5mthex2eACP[c][e]:nad[c]P+ oxidoreductase (A-specific) | 5-methyl-trans-hex-2-enoyl-ACP + proton + Nicotinamide adenine dinucleotide phosphate - reduced => 5-methyl-hexanoyl-ACP + Nicotinamide adenine dinucleotide phosphate | cytoplasm | 1.3.1.10 | g.2745.peg.1271 | -
5-methyl-hexanoyl-ACPmalonyl-[acyl-carrier-protein] C-acyltransferase (decarboxylating) | 5-methyl-hexanoyl-ACP + proton + Malonyl-[acyl-carrier protein] => 7-methyl-3-oxo-octanoyl-ACP + acyl carrier protein + Carbon dioxide | cytoplasm | 2.3.1.41 | g.2745.peg.4049 and (g.2745.peg.4598 or g.2745.peg.2769 or g.2745.peg.2928 or g.2745.peg.3030 or g.2745.peg.3521) | -
7-methyl-3-oxo-octanoyl-ACPNADP+ oxidoreductase | 7-methyl-3-oxo-octanoyl-ACP + proton + Nicotinamide adenine dinucleotide phosphate - reduced <=> 7-methyl-3-hydroxy-octanoyl-ACP + Nicotinamide adenine dinucleotide phosphate | cytoplasm | 1.1.1.100 | g.2745.peg.3676 or g.2745.peg.1087 or g.2745.peg.3953 or g.2745.peg.4394 or g.2745.peg.3246 or g.2745.peg.5264 or g.2745.peg.3086 or g.2745.peg.1261 or g.2745.peg.4273 or g.2745.peg.1841 or g.2745.peg.4721 or g.2745.peg.1119 or g.2745.peg.3015 or g.2745.peg.4403 or g.2745.peg.2942 or g.2745.peg.2217 or g.2745.peg.1394 or g.2745.peg.4524 or g.2745.peg.3122 | -
7-methyl-3-hydroxy-octanoyl-ACP hydro-lyase | 7-methyl-3-hydroxy-octanoyl-ACP => 7-methyl-trans-oct-2-enoyl-ACP + Water | cytoplasm | 4.2.1.59 | - | -
7mtoct2eACP[c][e]:nad[c]P+ oxidoreductase (A-specific) | 7-methyl-trans-oct-2-enoyl-ACP + proton + Nicotinamide adenine dinucleotide phosphate - reduced => 7-methyl-octanoyl-ACP + Nicotinamide adenine dinucleotide phosphate | cytoplasm | 1.3.1.10 | g.2745.peg.1271 | -
7-methyl-octanoyl-ACPmalonyl-[acyl-carrier-protein] C-acyltransferase (decarboxylating) | 7-methyl-octanoyl-ACP + proton + Malonyl-[acyl-carrier protein] => 9-methyl-3-oxo-decanoyl-ACP + acyl carrier protein + Carbon dioxide | cytoplasm | 2.3.1.41 | (g.2745.peg.4598 or g.2745.peg.3030 or g.2745.peg.3521 or g.2745.peg.2769 or g.2745.peg.2928) and g.2745.peg.4049 | -
9-methyl-3-oxo-decanoyl-ACPNADP+ oxidoreductase | 9-methyl-3-oxo-decanoyl-ACP + proton + Nicotinamide adenine dinucleotide phosphate - reduced <=> 9-methyl-3-hydroxy-decanoyl-ACP + Nicotinamide adenine dinucleotide phosphate | cytoplasm | 1.1.1.100 | g.2745.peg.1261 or g.2745.peg.3086 or g.2745.peg.5264 or g.2745.peg.1841 or g.2745.peg.4273 or g.2745.peg.3953 or g.2745.peg.3676 or g.2745.peg.1087 or g.2745.peg.3246 or g.2745.peg.4394 or g.2745.peg.4524 or g.2745.peg.3122 or g.2745.peg.3015 or g.2745.peg.4403 or g.2745.peg.1119 or g.2745.peg.4721 or g.2745.peg.1394 or g.2745.peg.2217 or g.2745.peg.2942 | -
9-methyl-3-hydroxy-decanoyl-ACP hydro-lyase | 9-methyl-3-hydroxy-decanoyl-ACP => 9-methyl-trans-dec-2-enoyl-ACP + Water | cytoplasm | 4.2.1.59 | - | -
9mtdec2eACP[c][e]:nad[c]P+ oxidoreductase (A-specific | 9-methyl-trans-dec-2-enoyl-ACP + proton + Nicotinamide adenine dinucleotide phosphate - reduced => 9-methyl-decanoyl-ACP + Nicotinamide adenine dinucleotide phosphate | cytoplasm | 1.3.1.10 | g.2745.peg.1271 | -
9-methyl-decanoyl-ACPmalonyl-[acyl-carrier-protein] C-acyltransferase (decarboxylating) | 9-methyl-decanoyl-ACP + proton + Malonyl-[acyl-carrier protein] => 11-methyl-3-oxo-dodecanoyl-ACP + acyl carrier protein + Carbon dioxide | cytoplasm | 2.3.1.41 | g.2745.peg.4049 and (g.2745.peg.3030 or g.2745.peg.3521 or g.2745.peg.2769 or g.2745.peg.2928 or g.2745.peg.4598) | -
11-methyl-3-oxo-dodecanoyl-ACPNADP+ oxidoreductase | 11-methyl-3-oxo-dodecanoyl-ACP + proton + Nicotinamide adenine dinucleotide phosphate - reduced <=> 11-methyl-3-hydroxy-dodecanoyl-ACP + Nicotinamide adenine dinucleotide phosphate | cytoplasm | 1.1.1.100 | g.2745.peg.4524 or g.2745.peg.3122 or g.2745.peg.4721 or g.2745.peg.3015 or g.2745.peg.4403 or g.2745.peg.1119 or g.2745.peg.2217 or g.2745.peg.2942 or g.2745.peg.1394 or g.2745.peg.3086 or g.2745.peg.5264 or g.2745.peg.1261 or g.2745.peg.4273 or g.2745.peg.1841 or g.2745.peg.3676 or g.2745.peg.1087 or g.2745.peg.3953 or g.2745.peg.4394 or g.2745.peg.3246 | -
11-methyl-3-hydroxy-dodecanoyl-ACP hydro-lyase | 11-methyl-3-hydroxy-dodecanoyl-ACP => 11-methyl-trans-dodec-2-enoyl-ACP + Water | cytoplasm | 4.2.1.59 | - | -
11mtddec2eACP[c][e]:nad[c]P+ oxidoreductase (A-specific) | 11-methyl-trans-dodec-2-enoyl-ACP + proton + Nicotinamide adenine dinucleotide phosphate - reduced => 11-methyl-dodecanoyl-ACP + Nicotinamide adenine dinucleotide phosphate | cytoplasm | 1.3.1.10 | g.2745.peg.1271 | -
11-methyl-dodecanoyl-ACPmalonyl-[acyl-carrier-protein] C-acyltransferase (decarboxylating) | 11-methyl-dodecanoyl-ACP + proton + Malonyl-[acyl-carrier protein] => 13-methyl-3-oxo-tetra-decanoyl-ACP + acyl carrier protein + Carbon dioxide | cytoplasm | 2.3.1.41 | g.2745.peg.4049 and (g.2745.peg.4598 or g.2745.peg.2769 or g.2745.peg.2928 or g.2745.peg.3521 or g.2745.peg.3030) | -
13-methyl-3-oxo-tetra-decanoyl-ACPNADP+ oxidoreductase | 13-methyl-3-oxo-tetra-decanoyl-ACP + proton + Nicotinamide adenine dinucleotide phosphate - reduced <=> 13-methyl-3-hydroxy-tetra-decanoyl-ACP + Nicotinamide adenine dinucleotide phosphate | cytoplasm | 1.1.1.100 | g.2745.peg.3122 or g.2745.peg.4524 or g.2745.peg.1394 or g.2745.peg.2217 or g.2745.peg.2942 or g.2745.peg.1119 or g.2745.peg.4403 or g.2745.peg.3015 or g.2745.peg.4721 or g.2745.peg.1841 or g.2745.peg.4273 or g.2745.peg.1261 or g.2745.peg.5264 or g.2745.peg.3086 or g.2745.peg.3246 or g.2745.peg.4394 or g.2745.peg.3953 or g.2745.peg.1087 or g.2745.peg.3676 | -
13-methyl-3-hydroxy-tetra-decanoyl-ACP hydro-lyase | 13-methyl-3-hydroxy-tetra-decanoyl-ACP => 13-methyl-trans-tetra-dec-2-enoyl-ACP + Water | cytoplasm | 4.2.1.59 | - | -
13mtmrs2eACP[c][e]:nad[c]P+ oxidoreductase (A-specific) | 13-methyl-trans-tetra-dec-2-enoyl-ACP + proton + Nicotinamide adenine dinucleotide phosphate - reduced => 13-methyl-tetra-decanoyl-ACP + Nicotinamide adenine dinucleotide phosphate | cytoplasm | 1.3.1.10 | g.2745.peg.1271 | -
13-methyl-tetra-decanoyl-ACPmalonyl-[acyl-carrier-protein] C-acyltransferase (decarboxylating) | 13-methyl-tetra-decanoyl-ACP + proton + Malonyl-[acyl-carrier protein] => 15-methyl-3-oxo-hexa-decanoyl-ACP + acyl carrier protein + Carbon dioxide | cytoplasm | 2.3.1.41 | g.2745.peg.4049 and (g.2745.peg.4598 or g.2745.peg.3030 or g.2745.peg.3521 or g.2745.peg.2928 or g.2745.peg.2769) | -
15-methyl-3-oxo-hexa-decanoyl-ACPNADP+ oxidoreductase | 15-methyl-3-oxo-hexa-decanoyl-ACP + proton + Nicotinamide adenine dinucleotide phosphate - reduced <=> 15-methyl-3-hydroxy-hexa-decanoyl-ACP + Nicotinamide adenine dinucleotide phosphate | cytoplasm | 1.1.1.100 | g.2745.peg.3676 or g.2745.peg.1087 or g.2745.peg.3953 or g.2745.peg.4394 or g.2745.peg.3246 or g.2745.peg.3086 or g.2745.peg.5264 or g.2745.peg.1261 or g.2745.peg.4273 or g.2745.peg.1841 or g.2745.peg.4721 or g.2745.peg.4403 or g.2745.peg.3015 or g.2745.peg.1119 or g.2745.peg.2942 or g.2745.peg.2217 or g.2745.peg.1394 or g.2745.peg.4524 or g.2745.peg.3122 | -
15-methyl-3-hydroxy-hexa-decanoyl-ACP hydro-lyase | 15-methyl-3-hydroxy-hexa-decanoyl-ACP => 15-methyl-trans-hexa-dec-2-enoyl-ACP + Water | cytoplasm | 4.2.1.59 | - | -
15mtpalm2eACP[c][e]:nad[c]P+ oxidoreductase (A-specific) | 15-methyl-trans-hexa-dec-2-enoyl-ACP + proton + Nicotinamide adenine dinucleotide phosphate - reduced => 15-methyl-hexa-decanoyl-ACP + Nicotinamide adenine dinucleotide phosphate | cytoplasm | 1.3.1.10 | g.2745.peg.1271 | -
15-methyl-trans-hexa-dec-2-enoyl-ACPNAD+ oxidoreductase (A-specific) | 15-methyl-trans-hexa-dec-2-enoyl-ACP + proton + Nicotinamide adenine dinucleotide - reduced => 15-methyl-hexa-decanoyl-ACP + Nicotinamide adenine dinucleotide | cytoplasm | 1.3.1.9 | g.2745.peg.3696 | -
13-methyl-trans-tetra-dec-2-enoyl-ACPNAD+ oxidoreductase (A-specific) | 13-methyl-trans-tetra-dec-2-enoyl-ACP + proton + Nicotinamide adenine dinucleotide - reduced => 13-methyl-tetra-decanoyl-ACP + Nicotinamide adenine dinucleotide | cytoplasm | 1.3.1.9 | g.2745.peg.3696 | -
11-methyl-trans-dodec-2-enoyl-ACPNAD+ oxidoreductase (A-specific) | 11-methyl-trans-dodec-2-enoyl-ACP + proton + Nicotinamide adenine dinucleotide - reduced => 11-methyl-dodecanoyl-ACP + Nicotinamide adenine dinucleotide | cytoplasm | 1.3.1.9 | g.2745.peg.3696 | -
9-methyl-trans-dec-2-enoyl-ACPNAD+ oxidoreductase (A-specific) | 9-methyl-trans-dec-2-enoyl-ACP + proton + Nicotinamide adenine dinucleotide - reduced => 9-methyl-decanoyl-ACP + Nicotinamide adenine dinucleotide | cytoplasm | 1.3.1.9 | g.2745.peg.3696 | -
7-methyl-trans-oct-2-enoyl-ACPNAD+ oxidoreductase (A-specific) | 7-methyl-trans-oct-2-enoyl-ACP + proton + Nicotinamide adenine dinucleotide - reduced => 7-methyl-octanoyl-ACP + Nicotinamide adenine dinucleotide | cytoplasm | 1.3.1.9 | g.2745.peg.3696 | -
5-methyl-trans-hex-2-enoyl-ACPNAD+ oxidoreductase (A-specific) | 5-methyl-trans-hex-2-enoyl-ACP + proton + Nicotinamide adenine dinucleotide - reduced => 5-methyl-hexanoyl-ACP + Nicotinamide adenine dinucleotide | cytoplasm | 1.3.1.9 | g.2745.peg.3696 | -
4-methyl-3-oxo-hexanoyl-ACPmalonyl-[acyl-carrier-protein] C-acyltransferase (decarboxylating) | 2-methylbutanoyl-ACP,2-methylbutyryl-ACP + proton + Malonyl-[acyl-carrier protein] => 4-methyl-3-oxo-hexanoyl-ACP + acyl carrier protein + Carbon dioxide | cytoplasm | 2.3.1.41 | (g.2745.peg.4598 or g.2745.peg.3521 or g.2745.peg.3030 or g.2745.peg.2928 or g.2745.peg.2769) and g.2745.peg.4049 | -
4-methyl-3-oxo-hexanoyl-ACPNADP+ oxidoreductase | 4-methyl-3-oxo-hexanoyl-ACP + proton + Nicotinamide adenine dinucleotide phosphate - reduced <=> 4-methyl-3-hydroxy-hexanoyl-ACP + Nicotinamide adenine dinucleotide phosphate | cytoplasm | 1.1.1.100 | g.2745.peg.1261 or g.2745.peg.3086 or g.2745.peg.5264 or g.2745.peg.1841 or g.2745.peg.4273 or g.2745.peg.3953 or g.2745.peg.3676 or g.2745.peg.1087 or g.2745.peg.3246 or g.2745.peg.4394 or g.2745.peg.4524 or g.2745.peg.3122 or g.2745.peg.4403 or g.2745.peg.3015 or g.2745.peg.1119 or g.2745.peg.4721 or g.2745.peg.1394 or g.2745.peg.2942 or g.2745.peg.2217 | -
4-methyl-3-hydroxy-hexanoyl-ACP hydro-lyase | 4-methyl-3-hydroxy-hexanoyl-ACP => 4-methyl-trans-hex-2-enoyl-ACP + Water | cytoplasm | 4.2.1.59 | - | -
4mthex2eACP[c][e]:nad[c]P+ oxidoreductase (A-specific) | 4-methyl-trans-hex-2-enoyl-ACP + proton + Nicotinamide adenine dinucleotide phosphate - reduced => 4-methyl-hexanoyl-ACP + Nicotinamide adenine dinucleotide phosphate | cytoplasm | 1.3.1.10 | g.2745.peg.1271 | -
4-methyl-hexanoyl-ACPmalonyl-[acyl-carrier-protein] C-acyltransferase (decarboxylating) | 4-methyl-hexanoyl-ACP + proton + Malonyl-[acyl-carrier protein] => 6-methyl-3-oxo-octanoyl-ACP + acyl carrier protein + Carbon dioxide | cytoplasm | 2.3.1.41 | g.2745.peg.4049 and (g.2745.peg.4598 or g.2745.peg.2769 or g.2745.peg.2928 or g.2745.peg.3030 or g.2745.peg.3521) | -
6-methyl-3-oxo-octanoyl-ACPNADP+ oxidoreductase | 6-methyl-3-oxo-octanoyl-ACP + proton + Nicotinamide adenine dinucleotide phosphate - reduced <=> 6-methyl-3-hydroxy-octanoyl-ACP + Nicotinamide adenine dinucleotide phosphate | cytoplasm | 1.1.1.100 | g.2745.peg.1394 or g.2745.peg.2942 or g.2745.peg.2217 or g.2745.peg.1119 or g.2745.peg.4403 or g.2745.peg.3015 or g.2745.peg.4721 or g.2745.peg.3122 or g.2745.peg.4524 or g.2745.peg.3246 or g.2745.peg.4394 or g.2745.peg.3953 or g.2745.peg.1087 or g.2745.peg.3676 or g.2745.peg.1841 or g.2745.peg.4273 or g.2745.peg.1261 or g.2745.peg.5264 or g.2745.peg.3086 | -
6-methyl-3-hydroxy-octanoyl-ACP hydro-lyase | 6-methyl-3-hydroxy-octanoyl-ACP => 6-methyl-trans-oct-2-enoyl-ACP + Water | cytoplasm | 4.2.1.59 | - | -
6mtoct2eACP[c][e]:nad[c]P+ oxidoreductase (A-specific) | 6-methyl-trans-oct-2-enoyl-ACP + proton + Nicotinamide adenine dinucleotide phosphate - reduced => 6-methyl-octanoyl-ACP + Nicotinamide adenine dinucleotide phosphate | cytoplasm | 1.3.1.10 | g.2745.peg.1271 | -
6-methyl-octanoyl-ACPmalonyl-[acyl-carrier-protein] C-acyltransferase (decarboxylating) | 6-methyl-octanoyl-ACP + proton + Malonyl-[acyl-carrier protein] => 8-methyl-3-oxo-decanoyl-ACP + acyl carrier protein + Carbon dioxide | cytoplasm | 2.3.1.41 | (g.2745.peg.3521 or g.2745.peg.3030 or g.2745.peg.2769 or g.2745.peg.2928 or g.2745.peg.4598) and g.2745.peg.4049 | -
8-methyl-3-oxo-decanoyl-ACPNADP+ oxidoreductase | 8-methyl-3-oxo-decanoyl-ACP + proton + Nicotinamide adenine dinucleotide phosphate - reduced <=> 8-methyl-3-hydroxy-decanoyl-ACP + Nicotinamide adenine dinucleotide phosphate | cytoplasm | 1.1.1.100 | g.2745.peg.1119 or g.2745.peg.4403 or g.2745.peg.3015 or g.2745.peg.4721 or g.2745.peg.1394 or g.2745.peg.2217 or g.2745.peg.2942 or g.2745.peg.4524 or g.2745.peg.3122 or g.2745.peg.3953 or g.2745.peg.3676 or g.2745.peg.1087 or g.2745.peg.3246 or g.2745.peg.4394 or g.2745.peg.1261 or g.2745.peg.5264 or g.2745.peg.3086 or g.2745.peg.1841 or g.2745.peg.4273 | -
8-methyl-3-hydroxy-decanoyl-ACP hydro-lyase | 8-methyl-3-hydroxy-decanoyl-ACP => 8-methyl-trans-dec-2-enoyl-ACP + Water | cytoplasm | 4.2.1.59 | - | -
8mtdec2eACP[c][e]:nad[c]P+ oxidoreductase (A-specific) | 8-methyl-trans-dec-2-enoyl-ACP + proton + Nicotinamide adenine dinucleotide phosphate - reduced => 8-methyl-decanoyl-ACP + Nicotinamide adenine dinucleotide phosphate | cytoplasm | 1.3.1.10 | g.2745.peg.1271 | -
8-methyl-decanoyl-ACPmalonyl-[acyl-carrier-protein] C-acyltransferase (decarboxylating) | 8-methyl-decanoyl-ACP + proton + Malonyl-[acyl-carrier protein] => 10-methyl-3-oxo-dodecanoyl-ACP + acyl carrier protein + Carbon dioxide | cytoplasm | 2.3.1.41 | (g.2745.peg.4598 or g.2745.peg.2928 or g.2745.peg.2769 or g.2745.peg.3521 or g.2745.peg.3030) and g.2745.peg.4049 | -
10-methyl-3-oxo-dodecanoyl-ACPNADP+ oxidoreductase | 10-methyl-3-oxo-dodecanoyl-ACP + proton + Nicotinamide adenine dinucleotide phosphate - reduced <=> 10-methyl-3-hydroxy-dodecanoyl-ACP + Nicotinamide adenine dinucleotide phosphate | cytoplasm | 1.1.1.100 | g.2745.peg.3122 or g.2745.peg.4524 or g.2745.peg.1394 or g.2745.peg.2217 or g.2745.peg.2942 or g.2745.peg.1119 or g.2745.peg.4403 or g.2745.peg.3015 or g.2745.peg.4721 or g.2745.peg.1841 or g.2745.peg.4273 or g.2745.peg.1261 or g.2745.peg.5264 or g.2745.peg.3086 or g.2745.peg.3246 or g.2745.peg.4394 or g.2745.peg.3953 or g.2745.peg.3676 or g.2745.peg.1087 | -
10-methyl-3-hydroxy-dodecanoyl-ACP hydro-lyase | 10-methyl-3-hydroxy-dodecanoyl-ACP => 10-methyl-trans-dodec-2-enoyl-ACP + Water | cytoplasm | 4.2.1.59 | - | -
10mtddec2eACP[c][e]:nad[c]P+ oxidoreductase (A-specific) | 10-methyl-trans-dodec-2-enoyl-ACP + proton + Nicotinamide adenine dinucleotide phosphate - reduced => 10-methyl-dodecanoyl-ACP + Nicotinamide adenine dinucleotide phosphate | cytoplasm | 1.3.1.10 | g.2745.peg.1271 | -
10-methyl-dodecanoyl-ACPmalonyl-[acyl-carrier-protein] C-acyltransferase (decarboxylating) | 10-methyl-dodecanoyl-ACP + proton + Malonyl-[acyl-carrier protein] => 12-methyl-3-oxo-tetra-decanoyl-ACP + acyl carrier protein + Carbon dioxide | cytoplasm | 2.3.1.41 | (g.2745.peg.3030 or g.2745.peg.3521 or g.2745.peg.2928 or g.2745.peg.2769 or g.2745.peg.4598) and g.2745.peg.4049 | -
12-methyl-3-oxo-tetra-decanoyl-ACPNADP+ oxidoreductase | 12-methyl-3-oxo-tetra-decanoyl-ACP + proton + Nicotinamide adenine dinucleotide phosphate - reduced <=> 12-methyl-3-hydroxy-tetra-decanoyl-ACP + Nicotinamide adenine dinucleotide phosphate | cytoplasm | 1.1.1.100 | g.2745.peg.5264 or g.2745.peg.3086 or g.2745.peg.1261 or g.2745.peg.4273 or g.2745.peg.1841 or g.2745.peg.3676 or g.2745.peg.1087 or g.2745.peg.3953 or g.2745.peg.4394 or g.2745.peg.3246 or g.2745.peg.4524 or g.2745.peg.3122 or g.2745.peg.4721 or g.2745.peg.1119 or g.2745.peg.4403 or g.2745.peg.3015 or g.2745.peg.2217 or g.2745.peg.2942 or g.2745.peg.1394 | -
12-methyl-3-hydroxy-tetra-decanoyl-ACP hydro-lyase | 12-methyl-3-hydroxy-tetra-decanoyl-ACP => 12-methyl-trans-tetra-dec-2-enoyl-ACP + Water | cytoplasm | 4.2.1.59 | - | -
12mtmrs2eACP[c][e]:nad[c]P+ oxidoreductase (A-specific) | 12-methyl-trans-tetra-dec-2-enoyl-ACP + proton + Nicotinamide adenine dinucleotide phosphate - reduced => 12-methyl-tetra-decanoyl-ACP + Nicotinamide adenine dinucleotide phosphate | cytoplasm | 1.3.1.10 | g.2745.peg.1271 | -
12-methyl-tetra-decanoyl-ACPmalonyl-[acyl-carrier-protein] C-acyltransferase (decarboxylating) | 12-methyl-tetra-decanoyl-ACP + proton + Malonyl-[acyl-carrier protein] => 14-methyl-3-oxo-hexa-decanoyl-ACP + acyl carrier protein + Carbon dioxide | cytoplasm | 2.3.1.41 | g.2745.peg.4049 and (g.2745.peg.4598 or g.2745.peg.2769 or g.2745.peg.2928 or g.2745.peg.3521 or g.2745.peg.3030) | -
14-methyl-3-oxo-hexa-decanoyl-ACPNADP+ oxidoreductase | 14-methyl-3-oxo-hexa-decanoyl-ACP + proton + Nicotinamide adenine dinucleotide phosphate - reduced <=> 14-methyl-3-hydroxy-hexa-decanoyl-ACP + Nicotinamide adenine dinucleotide phosphate | cytoplasm | 1.1.1.100 | g.2745.peg.1394 or g.2745.peg.2217 or g.2745.peg.2942 or g.2745.peg.3015 or g.2745.peg.4403 or g.2745.peg.1119 or g.2745.peg.4721 or g.2745.peg.3122 or g.2745.peg.4524 or g.2745.peg.3246 or g.2745.peg.4394 or g.2745.peg.3953 or g.2745.peg.3676 or g.2745.peg.1087 or g.2745.peg.1841 or g.2745.peg.4273 or g.2745.peg.1261 or g.2745.peg.3086 or g.2745.peg.5264 | -
14-methyl-3-hydroxy-hexa-decanoyl-ACP hydro-lyase | 14-methyl-3-hydroxy-hexa-decanoyl-ACP => 14-methyl-trans-hexa-dec-2-enoyl-ACP + Water | cytoplasm | 4.2.1.59 | - | -
14mtpalm2eACP[c][e]:nad[c]P+ oxidoreductase (A-specific) | 14-methyl-trans-hexa-dec-2-enoyl-ACP + proton + Nicotinamide adenine dinucleotide phosphate - reduced => 14-methyl-hexa-decanoyl-ACP + Nicotinamide adenine dinucleotide phosphate | cytoplasm | 1.3.1.10 | g.2745.peg.1271 | -
14-methyl-trans-hexa-dec-2-enoyl-ACPNAD+ oxidoreductase (A-specific) | 14-methyl-trans-hexa-dec-2-enoyl-ACP + proton + Nicotinamide adenine dinucleotide - reduced => 14-methyl-hexa-decanoyl-ACP + Nicotinamide adenine dinucleotide | cytoplasm | 1.3.1.9 | g.2745.peg.3696 | -
12-methyl-trans-tetra-dec-2-enoyl-ACPNAD+ oxidoreductase (A-specific) | 12-methyl-trans-tetra-dec-2-enoyl-ACP + proton + Nicotinamide adenine dinucleotide - reduced => 12-methyl-tetra-decanoyl-ACP + Nicotinamide adenine dinucleotide | cytoplasm | 1.3.1.9 | g.2745.peg.3696 | -
10-methyl-trans-dodec-2-enoyl-ACPNAD+ oxidoreductase (A-specific) | 10-methyl-trans-dodec-2-enoyl-ACP + proton + Nicotinamide adenine dinucleotide - reduced => 10-methyl-dodecanoyl-ACP + Nicotinamide adenine dinucleotide | cytoplasm | 1.3.1.9 | g.2745.peg.3696 | -
8-methyl-trans-dec-2-enoyl-ACPNAD+ oxidoreductase (A-specific) | 8-methyl-trans-dec-2-enoyl-ACP + proton + Nicotinamide adenine dinucleotide - reduced => 8-methyl-decanoyl-ACP + Nicotinamide adenine dinucleotide | cytoplasm | 1.3.1.9 | g.2745.peg.3696 | -
6-methyl-trans-oct-2-enoyl-ACPNAD+ oxidoreductase (A-specific) | 6-methyl-trans-oct-2-enoyl-ACP + proton + Nicotinamide adenine dinucleotide - reduced => 6-methyl-octanoyl-ACP + Nicotinamide adenine dinucleotide | cytoplasm | 1.3.1.9 | g.2745.peg.3696 | -
4-methyl-trans-hex-2-enoyl-ACPNAD+ oxidoreductase (A-specific) | 4-methyl-trans-hex-2-enoyl-ACP + proton + Nicotinamide adenine dinucleotide - reduced => 4-methyl-hexanoyl-ACP + Nicotinamide adenine dinucleotide | cytoplasm | 1.3.1.9 | g.2745.peg.3696 | -
enoyl-[acyl-carrier-protein] reductase (NADH) (n-C10:0) | proton + Nicotinamide adenine dinucleotide - reduced + trans-Dec-2-enoyl-[acyl-carrier protein] => Decanoyl-ACP (n-C10:0ACP) + Nicotinamide adenine dinucleotide | cytoplasm | 1.3.1.9 | g.2745.peg.3696 | -
3-oxoacyl-[acyl-carrier-protein] synthase (n-C12:0) | Decanoyl-ACP (n-C10:0ACP) + proton + Malonyl-[acyl-carrier protein] => 3-Oxododecanoyl-[acyl-carrier protein] + acyl carrier protein + Carbon dioxide | cytoplasm | 2.3.1.41 | ((g.2745.peg.2769 or g.2745.peg.2928 or g.2745.peg.3030 or g.2745.peg.3521 or g.2745.peg.4598) and g.2745.peg.4049) or g.2745.peg.415 | -
3-oxoacyl-[acyl-carrier-protein] reductase (n-C12:0) | 3-Oxododecanoyl-[acyl-carrier protein] + proton + Nicotinamide adenine dinucleotide phosphate - reduced <=> (R)-3-Hydroxydodecanoyl-[acyl-carrier protein] + Nicotinamide adenine dinucleotide phosphate | cytoplasm | 1.1.1.100 | g.2745.peg.4394 or g.2745.peg.3246 or g.2745.peg.1087 or g.2745.peg.3676 or g.2745.peg.3953 or g.2745.peg.4273 or g.2745.peg.1841 or g.2745.peg.3086 or g.2745.peg.5264 or g.2745.peg.1261 or g.2745.peg.2217 or g.2745.peg.2942 or g.2745.peg.1394 or g.2745.peg.4721 or g.2745.peg.4403 or g.2745.peg.3015 or g.2745.peg.1119 or g.2745.peg.3122 or g.2745.peg.4524 | -
enoyl-[acyl-carrier-protein] reductase (NADPH) (n-C10:0) | proton + Nicotinamide adenine dinucleotide phosphate - reduced + trans-Dec-2-enoyl-[acyl-carrier protein] => Decanoyl-ACP (n-C10:0ACP) + Nicotinamide adenine dinucleotide phosphate | cytoplasm | 1.3.1.10 | g.2745.peg.1271 | -
10mtundec2eACP[c][e]:nad[c]P+ oxidoreductase (A-specific) | 10-methyl-trans-undec-2-enoyl-ACP + proton + Nicotinamide adenine dinucleotide phosphate - reduced => 10-methyl-undecanoyl-ACP + Nicotinamide adenine dinucleotide phosphate | cytoplasm | 1.3.1.10 | g.2745.peg.1271 | -
10-methyl-undecanoyl-ACPmalonyl-[acyl-carrier-protein] C-acyltransferase (decarboxylating) | 10-methyl-undecanoyl-ACP + proton + Malonyl-[acyl-carrier protein] => 12-methyl-3-oxo-tridecanoyl-ACP + acyl carrier protein + Carbon dioxide | cytoplasm | 2.3.1.41 | (g.2745.peg.4598 or g.2745.peg.3030 or g.2745.peg.3521 or g.2745.peg.2928 or g.2745.peg.2769) and g.2745.peg.4049 | -
12-methyl-3-oxo-tridecanoyl-ACPNADP+ oxidoreductase | 12-methyl-3-oxo-tridecanoyl-ACP + proton + Nicotinamide adenine dinucleotide phosphate - reduced <=> 12-methyl-3-hydroxy-tridecanoyl-ACP + Nicotinamide adenine dinucleotide phosphate | cytoplasm | 1.1.1.100 | g.2745.peg.2217 or g.2745.peg.2942 or g.2745.peg.1394 or g.2745.peg.4721 or g.2745.peg.4403 or g.2745.peg.3015 or g.2745.peg.1119 or g.2745.peg.3122 or g.2745.peg.4524 or g.2745.peg.4394 or g.2745.peg.3246 or g.2745.peg.1087 or g.2745.peg.3676 or g.2745.peg.3953 or g.2745.peg.4273 or g.2745.peg.1841 or g.2745.peg.3086 or g.2745.peg.5264 or g.2745.peg.1261 | -
10-methyl-trans-undec-2-enoyl-ACPNAD+ oxidoreductase (A-specific) | 10-methyl-trans-undec-2-enoyl-ACP + proton + Nicotinamide adenine dinucleotide - reduced => 10-methyl-undecanoyl-ACP + Nicotinamide adenine dinucleotide | cytoplasm | 1.3.1.9 | g.2745.peg.3696 | -
enoyl-[acyl-carrier-protein] reductase (NADH) (n-C12:0) | proton + Nicotinamide adenine dinucleotide - reduced + trans-Dodec-2-enoyl-[acyl-carrier protein] => Dodecanoyl-ACP (n-C12:0ACP) + Nicotinamide adenine dinucleotide | cytoplasm | 1.3.1.9 | g.2745.peg.3696 | -
3-oxoacyl-[acyl-carrier-protein] synthase (n-C14:0) | Dodecanoyl-ACP (n-C12:0ACP) + proton + Malonyl-[acyl-carrier protein] => 3-Oxotetradecanoyl-[acyl-carrier protein] + acyl carrier protein + Carbon dioxide | cytoplasm | 2.3.1.41 | ((g.2745.peg.4598 or g.2745.peg.3521 or g.2745.peg.3030 or g.2745.peg.2928 or g.2745.peg.2769) and g.2745.peg.4049) or g.2745.peg.415 | -
3-oxoacyl-[acyl-carrier-protein] reductase (n-C14:0) | 3-Oxotetradecanoyl-[acyl-carrier protein] + proton + Nicotinamide adenine dinucleotide phosphate - reduced <=> (R)-3-Hydroxytetradecanoyl-[acyl-carrier protein] + Nicotinamide adenine dinucleotide phosphate | cytoplasm | 1.1.1.100 | g.2745.peg.1394 or g.2745.peg.2217 or g.2745.peg.2942 or g.2745.peg.1119 or g.2745.peg.3015 or g.2745.peg.4403 or g.2745.peg.4721 or g.2745.peg.3122 or g.2745.peg.4524 or g.2745.peg.3246 or g.2745.peg.4394 or g.2745.peg.3953 or g.2745.peg.3676 or g.2745.peg.1087 or g.2745.peg.1841 or g.2745.peg.4273 or g.2745.peg.1261 or g.2745.peg.5264 or g.2745.peg.3086 | -
enoyl-[acyl-carrier-protein] reductase (NADPH) (n-C12:0) | proton + Nicotinamide adenine dinucleotide phosphate - reduced + trans-Dodec-2-enoyl-[acyl-carrier protein] => Dodecanoyl-ACP (n-C12:0ACP) + Nicotinamide adenine dinucleotide phosphate | cytoplasm | 1.3.1.10 | g.2745.peg.1271 | -
12mttritec2eACP[c][e]:nad[c]P+ oxidoreductase (A-specific) | 12-methyl-trans-tridec-2-enoyl-ACP + proton + Nicotinamide adenine dinucleotide phosphate - reduced => 12-methyl-tridecanoyl-ACP + Nicotinamide adenine dinucleotide phosphate | cytoplasm | 1.3.1.10 | g.2745.peg.1271 | -
12-methyl-tridecanoyl-ACPmalonyl-[acyl-carrier-protein] C-acyltransferase (decarboxylating) | 12-methyl-tridecanoyl-ACP + proton + Malonyl-[acyl-carrier protein] => 14-methyl-3-oxo-pentadecanoyl-ACP + acyl carrier protein + Carbon dioxide | cytoplasm | 2.3.1.41 | g.2745.peg.4049 and (g.2745.peg.4598 or g.2745.peg.2769 or g.2745.peg.2928 or g.2745.peg.3521 or g.2745.peg.3030) | -
14-methyl-3-oxo-pentadecanoyl-ACPNADP+ oxidoreductase | 14-methyl-3-oxo-pentadecanoyl-ACP + proton + Nicotinamide adenine dinucleotide phosphate - reduced <=> 14-methyl-3-hydroxy-pentadecanoyl-ACP + Nicotinamide adenine dinucleotide phosphate | cytoplasm | 1.1.1.100 | g.2745.peg.1841 or g.2745.peg.4273 or g.2745.peg.1261 or g.2745.peg.5264 or g.2745.peg.3086 or g.2745.peg.3246 or g.2745.peg.4394 or g.2745.peg.3953 or g.2745.peg.1087 or g.2745.peg.3676 or g.2745.peg.3122 or g.2745.peg.4524 or g.2745.peg.1394 or g.2745.peg.2217 or g.2745.peg.2942 or g.2745.peg.1119 or g.2745.peg.3015 or g.2745.peg.4403 or g.2745.peg.4721 | -
12-methyl-trans-tridec-2-enoyl-ACPNAD+ oxidoreductase (A-specific) | 12-methyl-trans-tridec-2-enoyl-ACP + proton + Nicotinamide adenine dinucleotide - reduced => 12-methyl-tridecanoyl-ACP + Nicotinamide adenine dinucleotide | cytoplasm | 1.3.1.9 | g.2745.peg.3696 | -
enoyl-[acyl-carrier-protein] reductase (NADH) (n-C14:0) | proton + Nicotinamide adenine dinucleotide - reduced + trans-Tetradec-2-enoyl-[acyl-carrier protein] => Myristoyl-ACP (n-C14:0ACP) + Nicotinamide adenine dinucleotide | cytoplasm | 1.3.1.9 | g.2745.peg.3696 | -

Subsystem: Fatty acid synthesis